Organism: Sporanaerobacter acetigenes DSM 13106. Proteins placed by automatic annotation (unreviewed entries).

Sub-pathway: IMP from hypoxanthine
Step 1 of 1: hypoxanthine phosphoribosyltransferase (EC 2.4.2.8). Genes: SAMN02745180_01399 (A0A1M5WT34)
  IMP + diphosphate = hypoxanthine + 5-phospho-alpha-D-ribose 1-diphosphate [RHEA:17973]
  GMP + diphosphate = guanine + 5-phospho-alpha-D-ribose 1-diphosphate [RHEA:25424]
Step 1 of 1: hypoxanthine phosphoribosyltransferase (EC 2.4.2.8). Genes: SAMN02745180_02019 (A0A1M5Y6H1)
  GMP + diphosphate = guanine + 5-phospho-alpha-D-ribose 1-diphosphate [RHEA:25424]
  IMP + diphosphate = hypoxanthine + 5-phospho-alpha-D-ribose 1-diphosphate [RHEA:17973]

Pathway: IMP biosynthesis via salvage pathway (purine metabolism) in Sporanaerobacter acetigenes DSM 13106.
